One subsystem of Path2Models BMID000000141258, a genome-scale metabolic model of Ustilago maydis (strain 521 / FGSC 9021): 34 reactions and 28 genes.
The model assigns no subsystems; reactions are grouped by the KEGG pathway of their KEGG reaction, so a group may be only a fragment of its pathway. Arrows are two-way because the pipeline did not curate directions.

1. L-serine hydro-lyase (adding homocysteine; L-cystathionine-forming), EC 4.2.1.22
   H2O + L-cystathionine dizwitterion ⇌ homocysteine zwitterion + L-serine  (intracellular)
   Genes: UM02792_1

2. Trimethylaminoacetate:L-homosysteine S-methyltransferase, EC 2.1.1.5
   homocysteine zwitterion + betaine ⇌ N,N-dimethylglycine zwitterion + L-methionine zwitterion  (intracellular)
   Genes: UM00934_1 or UM01787_1

3. L-Serine:glyoxylate aminotransferase, EC 2.6.1.45
   L-serine + glyoxylate ⇌ glycine + 3-hydroxypyruvate  (intracellular)
   Genes: UM02621_1

4. L-Allothreonine acetaldehyde-lyase, EC 4.1.2.48, 4.1.2.49, 4.1.2.5
   glycine + acetaldehyde ⇌ L-allothreonine zwitterion  (intracellular)
   Genes: UM04787_1

5. L-threonine acetaldehyde-lyase (glycine-forming), EC 4.1.2.48, 4.1.2.5
   glycine + acetaldehyde ⇌ L-threonine zwitterion  (intracellular)
   Genes: UM04787_1

6. L-threonine ammonia-lyase (2-oxobutanoate-forming), EC 4.3.1.19
   NH4(+) + 2-oxobutanoate ⇌ L-threonine zwitterion  (intracellular)
   Genes: UM05113_1

7. O-phospho-L-homoserine phosphate-lyase (adding water;L-threonine-forming), EC 4.2.3.1, 4.2.99.2
   O-phosphonato-L-homoserine(2-) + H2O ⇌ L-threonine zwitterion + phosphate  (intracellular)
   Genes: UM04341_1

8. glycine:oxygen oxidoreductase (deaminating), EC 1.4.3.19, 1.4.3.3
   H2O + glycine + dioxygen ⇌ NH4(+) + hydrogen peroxide + glyoxylate  (intracellular)
   Genes: UM05703_1 or UM02621_1

9. Glycine:2-oxoglutarate aminotransferase, EC 2.6.1.4, 2.6.1.44
   2-oxoglutarate + glycine ⇌ glyoxylate + L-glutamate  (intracellular)
   Genes: UM02621_1 or UM05703_1

10. 3-Phosphoserine:2-oxoglutarate aminotransferase, EC 2.6.1.52
   2-oxoglutarate + O-phospho-L-serine ⇌ 3-phospho-hydroxypyruvate + L-glutamate  (intracellular)
   Genes: UM05531_1

11. 3-Phospho-D-glycerate:NAD+ 2-oxidoreductase, EC 1.1.1.95
   H(+) + NADH(2-) + 3-phospho-hydroxypyruvate ⇌ 3-phospho-D-glycerate + NAD(+)  (intracellular)
   Genes: UM01233_1

12. 2-Phospho-D-glycerate 2,3-phosphomutase, EC 5.4.2.1, 5.4.2.4
   3-phospho-D-glycerate ⇌ 2-phospho-D-glycerate  (intracellular)
   Genes: UM02133_1 or UM02407_1 or UM05339_1

13. ATP:(R)-glycerate 3-phosphotransferase, EC 2.7.1.31
   H(+) + 3-phospho-D-glycerate + ADP ⇌ D-glycerate + ATP  (intracellular)
   Genes: UM01824_1

14. L-Homoserine:NAD+ oxidoreductase, EC 1.1.1.3
   H(+) + NADH(2-) + L-aspartate 4-semialdehyde ⇌ L-homoserine zwitterion + NAD(+)  (intracellular)
   Genes: UM01708_1

15. ATP:L-homoserine O-phosphotransferase, EC 2.7.1.39
   H(+) + O-phosphonato-L-homoserine(2-) + ADP ⇌ ATP + L-homoserine zwitterion  (intracellular)
   Genes: UM04597_1

16. L-homoserine:NADP+ oxidoreductase, EC 1.1.1.3
   H(+) + L-aspartate 4-semialdehyde + NADPH ⇌ L-homoserine zwitterion + NADP(+)  (intracellular)
   Genes: UM01708_1

17. L-Aspartate-4-semialdehyde:NADP+ oxidoreductase (phosphorylating), EC 1.2.1.11
   H(+) + 4-phosphonato-L-aspartic acid(2-) + NADPH ⇌ L-aspartate 4-semialdehyde + NADP(+) + phosphate  (intracellular)
   Genes: UM04899_1

18. R08558, EC 1.1.1.-, 1.1.1.1
   H(+) + betaine aldehyde + NADPH ⇌ NADP(+) + choline  (intracellular)
   Genes: UM01872_1 or UM03551_1

19. choline:acceptor 1-oxidoreductase, EC 1.1.99.1
   choline + an oxidized electron acceptor ⇌ AH2 + betaine aldehyde  (intracellular)
   Genes: UM01872_1 or UM03551_1

20. R08557, EC 1.1.1.-, 1.1.1.1, 1.1.99.1
   H(+) + NADH(2-) + betaine aldehyde ⇌ NAD(+) + choline  (intracellular)
   Genes: UM01872_1 or UM03551_1

21. dihydrolipoylprotein:NAD+ oxidoreductase, EC 1.8.1.4
   H(+) + NADH(2-) + lipoylprotein ⇌ dihydrolipoylprotein + NAD(+)  (intracellular)
   Genes: UM02461_1

22. S-aminomethyldihydrolipoylprotein:(6S)-tetrahydrofolate aminomethyltransferase (ammonia-forming), EC 2.1.2.10
   NH4(+) + dihydrolipoylprotein + (6R)-5,10-methylenetetrahydrofolate ⇌ (6S)-5,6,7,8-tetrahydrofolate + S(8)-aminomethyldihydrolipoylprotein  (intracellular)
   Genes: UM00430_1

23. glycine:lipoylprotein oxidoreductase (decarboxylating and acceptor-aminomethylating), EC 1.4.4.2
   CO(2) + S(8)-aminomethyldihydrolipoylprotein ⇌ glycine + lipoylprotein  (intracellular)
   Genes: UM04175_1

24. succinyl-CoA:glycine C-succinyltransferase (decarboxylating), EC 2.3.1.37
   H(+) + glycine + succinyl-CoA(5-) ⇌ CoA + CO(2) + 5-aminolevulinate  (intracellular)
   Genes: UM05059_1

25. 5,10-Methylenetetrahydrofolate:glycine hydroxymethyltransferase, EC 2.1.2.1
   (6R)-5,10-methylenetetrahydrofolate + H2O + glycine ⇌ L-serine + (6S)-5,6,7,8-tetrahydrofolate  (intracellular)
   Genes: UM00430_1

26. L-Serine:pyruvate aminotransferase, EC 2.6.1.51
   pyruvate + L-serine ⇌ L-alanine zwitterion + 3-hydroxypyruvate  (intracellular)
   Genes: UM02621_1

27. L-serine ammonia-lyase, EC 4.2.1.13, 4.3.1.15, 4.3.1.17, 4.3.1.19
   NH4(+) + pyruvate ⇌ L-serine  (intracellular)
   Genes: UM05113_1

28. CDP-diacylglycerol:L-serine 3-phosphatidyltransferase, EC 2.7.8.8
   H(+) + CMP + 3-sn-phosphatidyl-L-serine ⇌ a CDP-diacylglycerol + L-serine  (intracellular)
   Genes: UM04590_1

29. L-serine hydro-lyase [adding 1-C-(indol-3-yl)glycerol 3-phosphate; L-tryptophan and glyceraldehyde-3-phosphate-forming], EC 4.2.1.20
   H2O + D-glyceraldehyde 3-phosphate + L-tryptophan zwitterion ⇌ L-serine + (1S,2R)-1-C-(indol-3-yl)glycerol 3-phosphate(2-)  (intracellular)
   Genes: UM04584_1

30. L-serine hydro-lyase (adding hydrogen sulfide, L-cysteine-forming), EC 4.2.1.22, 4.4.1.1
   H2O + L-cysteine zwitterion ⇌ H(+) + L-serine + hydrogen sulfide  (intracellular)
   Genes: UM02792_1

31. Glycine:ferricytochrome-c oxidoreductase (deaminating), EC 1.4.2.1
   H2O + 2 ferricytochrome c + glycine ⇌ 2 H(+) + NH4(+) + 2 ferrocytochrome c + glyoxylate  (intracellular)
   Genes: UM02621_1 or UM05703_1

32. L-cystathionine cysteine-lyase (deaminating; 2-oxobutanoate-forming), EC 4.4.1.1
   H2O + L-cystathionine dizwitterion ⇌ NH4(+) + 2-oxobutanoate + L-cysteine zwitterion  (intracellular)
   Genes: UM00962_1

33. aminoacetone:oxygen oxidoreductase(deaminating), EC 1.4.3.21, 1.4.3.4
   NH4(+) + hydrogen peroxide + methylglyoxal ⇌ ammonioacetone + H2O + dioxygen  (intracellular)
   Genes: UM03524_1

34. ATP:L-aspartate 4-phosphotransferase, EC 2.7.2.4
   ATP + L-aspartate(1-) ⇌ 4-phosphonato-L-aspartic acid(2-) + ADP  (intracellular)
   Genes: UM00872_1

Subsystem: Glycine, serine and threonine metabolism